One subsystem of EMBL GEMs Zymobacter palmae DSM 10491, a genome-scale metabolic model of Zymobacter palmae DSM 10491: 37 reactions and 22 genes.
The model file names no subsystems; reactions are grouped by the subsystem or pathway that their identifiers have in BiGG, VMH, KEGG or MetaCyc, so a group may be only a fragment of its pathway.

1. 4 aminobutyrate reversible transport in via proton symport
   4-Aminobutanoate [extracellular space] + H+ [extracellular space] <-> 4-Aminobutanoate [cytosol] + H+ [cytosol]
   Genes: WP_051523636.1 or WP_051523707.1

2. Acetaldehyde reversible transport
   Acetaldehyde [extracellular space] <-> Acetaldehyde [cytosol]
   Genes: none (spontaneous)

3. 2 oxoglutarate reversible transport via symport
   2-Oxoglutarate [extracellular space] + H+ [extracellular space] <-> 2-Oxoglutarate [cytosol] + H+ [cytosol]
   Genes: WP_027705069.1

4. L alanine reversible transport via proton symport
   L-Alanine [extracellular space] + H+ [extracellular space] <-> L-Alanine [cytosol] + H+ [cytosol]
   Genes: WP_027705617.1 or WP_027705934.1

5. D arabinose reversible transport
   D Arabinose [extracellular space] <-> D Arabinose [cytosol]

6. L arganine reversible transport via proton symport
   L-Arginine [extracellular space] + H+ [extracellular space] -> L-Arginine [cytosol] + H+ [cytosol]
   Genes: WP_027704290.1

7. Benzoate transport (diffusion)
   Benzoate [extracellular space] <-> Benzoate [cytosol]
   Genes: none (spontaneous)

8. CO2 transporter via diffusion
   CO2 [extracellular space] <-> CO2 [cytosol]
   Genes: none (spontaneous)

9. Cytidine transport in via sodium symport
   Cytidine [extracellular space] + Sodium [extracellular space] -> Cytidine [cytosol] + Sodium [cytosol]
   Genes: WP_027706012.1

10. Deoxycytidine transport in via proton symport
   Deoxycytidine [extracellular space] + H+ [extracellular space] -> Deoxycytidine [cytosol] + H+ [cytosol]
   Genes: WP_027706012.1

11. Ethanolamine transport via diffusion  extracellular
   Ethanolamine [extracellular space] <-> Ethanolamine [cytosol]

12. D-glucose transport in via proton symport
   D-Glucose [extracellular space] + H+ [extracellular space] -> D-Glucose [cytosol] + H+ [cytosol]
   Genes: WP_084261689.1

13. Glycolate transport via proton symport, reversible
   Glycolate [extracellular space] + H+ [extracellular space] <-> Glycolate [cytosol] + H+ [cytosol]

14. Glycine reversible transport via proton symport
   Glycine [extracellular space] + H+ [extracellular space] <-> Glycine [cytosol] + H+ [cytosol]
   Genes: WP_027705617.1

15. Guanine reversible transport via proton symport
   Guanine [extracellular space] + H+ [extracellular space] -> Guanine [cytosol] + H+ [cytosol]
   Genes: WP_027704921.1

16. H2O transport via diffusion
   H2O [extracellular space] <-> H2O [cytosol]
   Genes: none (spontaneous)

17. H2St
   Hydrogen sulfide [extracellular space] <-> Hydrogen sulfide [cytosol]
   Genes: none (spontaneous)

18. Hypoxanthine reversible transport via proton symport
   H+ [extracellular space] + Hypoxanthine [extracellular space] -> H+ [cytosol] + Hypoxanthine [cytosol]
   Genes: WP_027704921.1

19. Potassium reversible transport  via proton symport
   H+ [extracellular space] + Potassium [extracellular space] -> H+ [cytosol] + Potassium [cytosol]
   Genes: WP_027705345.1

20. Lactose transport via proton symport
   H+ [extracellular space] + Lactose [extracellular space] <-> H+ [cytosol] + Lactose [cytosol]
   Genes: WP_084261800.1

21. L lactate reversible transport via proton symport
   H+ [extracellular space] + L-Lactate [extracellular space] <-> H+ [cytosol] + L-Lactate [cytosol]
   Genes: WP_038277933.1

22. Sodium proton antiporter  HNA is 11
   Sodium [cytosol] + H+ [extracellular space] -> H+ [cytosol] + Sodium [extracellular space]
   Genes: WP_027705922.1 or WP_027706324.1 or WP_038279174.1 or WP_051524125.1 or WP_051524126.1 or WP_051524127.1

23. Ammonia reversible transport
   Ammonium [extracellular space] <-> Ammonium [cytosol]
   Genes: none (spontaneous)

24. Nmntp
   H+ [extracellular space] + NMN [extracellular space] -> H+ [cytosol] + NMN [cytosol]

25. NO transport (diffusion)
   Nitric oxide [extracellular space] <-> Nitric oxide [cytosol]

26. O2 transport  diffusion
   O2 [extracellular space] <-> O2 [cytosol]
   Genes: none (spontaneous)

27. Phosphate reversible transport via symport
   H+ [extracellular space] + Phosphate [extracellular space] <-> H+ [cytosol] + Phosphate [cytosol]
   Genes: WP_027704399.1

28. L proline reversible transport via proton symport
   H+ [extracellular space] + L-Proline [extracellular space] <-> H+ [cytosol] + L-Proline [cytosol]
   Genes: WP_051523832.1

29. Pyruvate transport in via proton symport
   H+ [extracellular space] + Pyruvate [extracellular space] <-> H+ [cytosol] + Pyruvate [cytosol]
   Genes: WP_038277933.1

30. L-serine via sodium symport
   Sodium [extracellular space] + L-Serine [extracellular space] -> Sodium [cytosol] + L-Serine [cytosol]
   Genes: WP_084261697.1

31. Spermidine transport out via proton antiport
   Spermidine [cytosol] + H+ [extracellular space] -> H+ [cytosol] + Spermidine [extracellular space]

32. Succinate transport out via proton antiport
   Succinate [cytosol] + H+ [extracellular space] -> H+ [cytosol] + Succinate [extracellular space]

33. Thymidine transport in via sodium symport
   Sodium [extracellular space] + Thymidine [extracellular space] -> Sodium [cytosol] + Thymidine [cytosol]
   Genes: WP_027706012.1

34. L-threonine  via sodium symport
   Sodium [extracellular space] + L-Threonine [extracellular space] -> Sodium [cytosol] + L-Threonine [cytosol]
   Genes: WP_084261697.1

35. Uridine transport in via proton symport
   H+ [extracellular space] + Uridine [extracellular space] -> H+ [cytosol] + Uridine [cytosol]
   Genes: WP_027706012.1

36. Uridine transport in via sodium symport
   Sodium [extracellular space] + Uridine [extracellular space] -> Sodium [cytosol] + Uridine [cytosol]
   Genes: WP_027706012.1

37. Xanthine reversible transport
   Xanthine [extracellular space] <-> Xanthine [cytosol]
   Genes: WP_038277990.1

Subsystem: Transport, extracellular